Pathway: Glycine, serine and threonine metabolism - Acanthaster planci (crown-of-thorns starfish)
KEGG pathway aplc00260
Organism: Acanthaster planci (crown-of-thorns starfish) (Eukaryotes > Animals > other Deuterostomes > Echinoderms)
Projected from a reference pathway through KEGG orthologs, so not all of it need apply to this organism.
Class: Metabolism > Amino acid metabolism

Serine biosynthesis, glycerate-3P => serine (module M00020, complete in this genome)
1) 3-Phospho-D-glycerate <=> 3-Phosphonooxypyruvate. 3-Phospho-D-glycerate + NAD+ <=> 3-Phosphonooxypyruvate + NADH + H+ (R01513, EC 1.1.1.95). Catalysed by D-3-phosphoglycerate dehydrogenase / 2-oxoglutarate reductase: phgdh (110983778).
2) 3-Phosphonooxypyruvate <=> O-Phospho-L-serine. O-Phospho-L-serine + 2-Oxoglutarate <=> 3-Phosphonooxypyruvate + L-Glutamate (R04173, EC 2.6.1.52). Catalysed by phosphoserine aminotransferase: psat1 (110976508).
3) O-Phospho-L-serine => L-Serine. O-Phospho-L-serine + H2O <=> L-Serine + Orthophosphate (R00582, EC 3.1.3.3). Catalysed by phosphoserine phosphatase: 110980651.

Betaine biosynthesis, choline => betaine (module M00555, complete in this genome)
1) Choline => Betaine aldehyde. Choline + Acceptor <=> Betaine aldehyde + Reduced acceptor (R01025, EC 1.1.99.1). Catalysed by choline dehydrogenase: 110978694.
2) Betaine aldehyde => Betaine. Betaine aldehyde + NAD+ + H2O <=> Betaine + NADH + 2 H+ (R02565, EC 1.2.1.8). Catalysed by aldehyde dehydrogenase family 7 member A1: aldh7a1 (110981183). Alternatively: Betaine aldehyde + NADP+ + H2O <=> Betaine + NADPH + 2 H+ (R02566, EC 1.2.1.8). Catalysed by aldehyde dehydrogenase family 7 member A1: aldh7a1.

Glycine cleavage system (module M00621, complete in this genome)
1) Glycine + Lipoylprotein <=> [Protein]-S8-aminomethyldihydrolipoyllysine + CO2 (R03425, EC 1.4.4.2). Catalysed by glycine cleavage system P protein (glycine dehydrogenase): gldc (110977417).
2) [Protein]-S8-aminomethyldihydrolipoyllysine + Tetrahydrofolate <=> Dihydrolipoylprotein + 5,10-Methylenetetrahydrofolate + Ammonia (R04125, EC 2.1.2.10). Catalysed by glycine cleavage system T protein (aminomethyltransferase): amt (110986387).
3) Dihydrolipoylprotein => Lipoylprotein. Dihydrolipoylprotein + NAD+ <=> Lipoylprotein + NADH + H+ (R03815, EC 1.8.1.4). Catalysed by dihydrolipoyl dehydrogenase: dld (110983680).
4) From the substrate of step 2: Glycine + Tetrahydrofolate => Ammonia + 5,10-Methylenetetrahydrofolate. Glycine + Tetrahydrofolate + NAD+ <=> 5,10-Methylenetetrahydrofolate + Ammonia + CO2 + NADH + H+ (R01221, EC 1.4.1.27). Catalysed by glycine cleavage system P protein (glycine dehydrogenase): gldc; dihydrolipoyl dehydrogenase: dld; glycine cleavage system T protein (aminomethyltransferase): amt; glycine cleavage system H protein: gcsh (110981338).

Betaine metabolism, animals, betaine => glycine (module M00974, complete in this genome)
1) Betaine => N,N-Dimethylglycine. Betaine + L-Homocysteine <=> N,N-Dimethylglycine + L-Methionine (R02821, EC 2.1.1.5). Catalysed by betaine-homocysteine S-methyltransferase: LOC110974267 (110974267), LOC110984631 (110984631), LOC110984637 (110984637), 110984652, LOC110984655 (110984655), LOC110984668 (110984668), LOC110984669 (110984669), LOC110984679 (110984679), LOC110986934 (110986934), LOC110987105 (110987105), LOC110988857 (110988857), 110990180.
2) N,N-Dimethylglycine => Sarcosine. N,N-Dimethylglycine + Tetrahydrofolate + Electron-transferring flavoprotein <=> Sarcosine + 5,10-Methylenetetrahydrofolate + Reduced electron-transferring flavoprotein (R01565, EC 1.5.8.4). Catalysed by dimethylglycine dehydrogenase: 110987881, 110988117, 110988587.
3) Sarcosine => Glycine. Sarcosine + Tetrahydrofolate + Electron-transferring flavoprotein <=> Glycine + 5,10-Methylenetetrahydrofolate + Reduced electron-transferring flavoprotein (R00611, EC 1.5.8.3). Catalysed by sarcosine dehydrogenase: sardh (110984820).

Cysteine biosynthesis, homocysteine + serine => cysteine (module M00338, complete in this genome)
1) L-Serine + L-Homocysteine => L-Cystathionine. L-Serine + L-Homocysteine <=> L-Cystathionine + H2O (R01290, EC 4.2.1.22). Catalysed by cystathionine beta-synthase: LOC110986482 (110986482), LOC110986497 (110986497).
2) L-Cystathionine <=> L-Cysteine. L-Cystathionine + H2O <=> L-Cysteine + Ammonia + 2-Oxobutanoate (R01001, EC 4.4.1.1). Catalysed by cystathionine gamma-lyase: cth (110977442).

Creatine pathway (module M00047, complete in this genome)
1) L-Arginine => Guanidinoacetate. L-Arginine + Glycine <=> L-Ornithine + Guanidinoacetate (R00565, EC 2.1.4.1). Catalysed by glycine amidinotransferase: gatm (110984199), 110985062.
2) Guanidinoacetate => Creatine. S-Adenosyl-L-methionine + Guanidinoacetate <=> S-Adenosyl-L-homocysteine + Creatine (R01883, EC 2.1.1.2). Catalysed by guanidinoacetate N-methyltransferase: 110978082.
3) Creatine => Phosphocreatine. ATP + Creatine <=> ADP + Phosphocreatine (R01881, EC 2.7.3.2). Catalysed by creatine kinase: 110974421, 110980603, 110982097.
4) Phosphocreatine => Creatinine. Phosphocreatine <=> Creatinine + Orthophosphate (R07420). Non-enzymatic.

Betaine degradation, bacteria, betaine => pyruvate (module M00975, partly present)
1) Betaine => N,N-Dimethylglycine. Reaction R13016. No gene is listed for this step.
2) N,N-Dimethylglycine => Sarcosine. Reaction R01565 (110987881, 110988117, 110988587), as in step 2 of module M00974.
3) Sarcosine => Glycine. Sarcosine + H2O + Oxygen <=> Glycine + Formaldehyde + Hydrogen peroxide (R00610, EC 1.5.3.1). Catalysed by sarcosine oxidase / L-pipecolate oxidase: LOC110976575 (110976575), LOC110980635 (110980635), LOC110980687 (110980687), LOC110986296 (110986296).
4) Glycine <=> L-Serine. 5,10-Methylenetetrahydrofolate + Glycine + H2O <=> Tetrahydrofolate + L-Serine (R00945, EC 2.1.2.1). Catalysed by glycine hydroxymethyltransferase: shmt2 (110974813), shmt1 (110981806).
5) L-Serine => Pyruvate. L-Serine <=> Pyruvate + Ammonia (R00220, EC 4.3.1.17, 4.3.1.19). Catalysed by threonine dehydratase: LOC110987217 (110987217); L-serine/L-threonine ammonia-lyase: 110976686.

Further reactions
L-Threonine <=> Glycine. L-Threonine <=> Glycine + Acetaldehyde (R00751, EC 4.1.2.48). Catalysed by threonine aldolase: 110986060.
Glycine <=> Sarcosine. S-Adenosyl-L-methionine + Glycine <=> S-Adenosyl-L-homocysteine + Sarcosine (R00367, EC 2.1.1.20). Catalysed by glycine N-methyltransferase: 110974275, 110981790.
Glycine <=> L-2-Amino-3-oxobutanoic acid. Acetyl-CoA + Glycine <=> CoA + L-2-Amino-3-oxobutanoic acid (R00371, EC 2.3.1.29). Catalysed by glycine C-acetyltransferase: gcat (110977042).
Aminoacetone => Methylglyoxal. Aminoacetone + H2O + Oxygen <=> Methylglyoxal + Ammonia + Hydrogen peroxide (R02529, EC 1.4.3.4). Catalysed by monoamine oxidase: 110975787, 110976331, 110977648, 110980073, 110980130, 110980893, 110983581.
Glycine <=> Glyoxylate. Glycine + 2-Oxoglutarate <=> Glyoxylate + L-Glutamate (R00372, EC 2.6.1.44). Catalysed by alanine-glyoxylate transaminase / (R)-3-amino-2-methylpropionate-pyruvate transaminase: agxt2 (110989783).
Glycine => 5-Aminolevulinate. Succinyl-CoA + Glycine <=> 5-Aminolevulinate + CoA + CO2 (R00830, EC 2.3.1.37). Catalysed by 5-aminolevulinate synthase: 110974149.
Glycine <=> L-Allothreonine. L-Allothreonine <=> Glycine + Acetaldehyde (R06171, EC 4.1.2.48). Catalysed by threonine aldolase: 110986060.
L-Threonine => 2-Oxobutanoate. L-Threonine <=> 2-Oxobutanoate + Ammonia (R00996, EC 4.3.1.19). Catalysed by threonine dehydratase: LOC110987217; L-serine/L-threonine ammonia-lyase: 110976686.
L-Threonine => L-2-Amino-3-oxobutanoic acid. L-Threonine + NAD+ <=> L-2-Amino-3-oxobutanoic acid + NADH + H+ (R01465, EC 1.1.1.103). Catalysed by threonine 3-dehydrogenase: 110980196.
L-Serine <=> D-Serine (R00589, EC 5.1.1.18). Catalysed by serine racemase: LOC110984840 (110984840), LOC110984861 (110984861).
L-Serine => L-Cysteine. L-Serine + Hydrogen sulfide <=> L-Cysteine + H2O (R00891, EC 4.2.1.22). Catalysed by cystathionine beta-synthase: LOC110986482, LOC110986497.
D-Glycerate <=> Hydroxypyruvate. D-Glycerate + NAD+ <=> Hydroxypyruvate + NADH + H+ (R01388, EC 1.1.1.81). Catalysed by glyoxylate/hydroxypyruvate reductase: LOC110984951 (110984951).
D-Glycerate <=> Hydroxypyruvate. D-Glycerate + NADP+ <=> Hydroxypyruvate + NADPH + H+ (R01392, EC 1.1.1.79, 1.1.1.81). Catalysed by glyoxylate/hydroxypyruvate reductase: LOC110984951.
D-Glycerate => 2-Phospho-D-glycerate. D-Glycerate + ATP <=> 2-Phospho-D-glycerate + ADP (R08572, EC 2.7.1.165). Catalysed by glycerate 2-kinase: glyctk (110986468).
2-Phospho-D-glycerate <=> 3-Phospho-D-glycerate (R01518, EC 5.4.2.12). Catalysed by 2,3-bisphosphoglycerate-independent phosphoglycerate mutase: 110981255.

Modules complete in this genome
Serine biosynthesis, glycerate-3P => serine (M00020)
Cysteine biosynthesis, homocysteine + serine => cysteine (M00338)
Creatine pathway (M00047)
Betaine biosynthesis, choline => betaine (M00555)
Glycine cleavage system (M00621)
Betaine metabolism, animals, betaine => glycine (M00974)
